# Lipid metabolism > fatty acid biosynthesis > acetyl-CoA generation > plastidial pyruvate dehydrogenase complex > E1 pyruvate dehydrogenase subcomplex

Organism: Davidia involucrata
Source: MapMan bin assignment (PLAZA 5.0)

Lipid metabolism > fatty acid biosynthesis > acetyl-CoA generation > plastidial pyruvate dehydrogenase complex > E1 pyruvate dehydrogenase subcomplex > subunit alpha (2):
- Dinv32644
- Dinv18760

Identifier: 5.1.2.2.1
Parent bin: Lipid metabolism > fatty acid biosynthesis > acetyl-CoA generation > plastidial pyruvate dehydrogenase complex
Child terms with annotated genes: Lipid metabolism > fatty acid biosynthesis > acetyl-CoA generation > plastidial pyruvate dehydrogenase complex > E1 pyruvate dehydrogenase subcomplex > subunit alpha (2)
